Dioxin degradation - Ottowia testudinis
KEGG pathway otd00621
Organism: Ottowia testudinis (Prokaryotes > Bacteria > Betaproteobacteria > Ottowia)
The steps and any description are KEGG's general ones. This genome's genes are matched to them by orthology.
Class: Metabolism > Xenobiotics biodegradation and metabolism

## Reactions
* 2-Hydroxy-2,4-pentadienoate => 4-Hydroxy-2-oxopentanoate. 2-Hydroxy-2,4-pentadienoate + H2O <=> 4-Hydroxy-2-oxopentanoate (R02601, EC 4.2.1.80). Catalysed by 2-oxopent-4-enoate/cis-2-oxohex-4-enoate hydratase: dmpE (J1M35_00055).
* 4-Hydroxy-2-oxopentanoate => Pyruvate + Acetaldehyde. Acetaldehyde + Pyruvate <=> 4-Hydroxy-2-oxopentanoate (R00750, EC 4.1.3.39). Catalysed by 4-hydroxy-2-oxovalerate/4-hydroxy-2-oxohexanoate aldolase: dmpG (J1M35_00045).
* Acetaldehyde => Acetyl-CoA. Acetaldehyde + CoA + NAD+ <=> Acetyl-CoA + NADH + H+ (R00228, EC 1.2.1.10). Catalysed by acetaldehyde/propanal dehydrogenase: J1M35_00050.
* 2-Hydroxymuconate <=> gamma-Oxalocrotonate (R03966, EC 5.3.2.6). Catalysed by 4-oxalocrotonate tautomerase: J1M35_00020.
* gamma-Oxalocrotonate => 2-Hydroxy-2,4-pentadienoate. gamma-Oxalocrotonate <=> 2-Hydroxy-2,4-pentadienoate + CO2 (R02602, EC 4.1.1.77). Catalysed by 2-oxo-3-hexenedioate decarboxylase: dmpH (J1M35_00030).
